MapMan bin: Protein homeostasis > ubiquitin-proteasome system > ubiquitin-fold protein conjugation > URM conjugation
Species: Calamus simplicifolius
Database: MapMan bin assignment (PLAZA 5.0)
Identifier: 19.2.2.7
Parent bin: Protein homeostasis > ubiquitin-proteasome system > ubiquitin-fold protein conjugation
Child terms with annotated genes: Protein homeostasis > ubiquitin-proteasome system > ubiquitin-fold protein conjugation > URM conjugation > ubiquitin-fold protein (URM1) (2)

Protein homeostasis > ubiquitin-proteasome system > ubiquitin-fold protein conjugation > URM conjugation > ubiquitin-fold protein (URM1) (2):
CALSI_Maker00031134, CALSI_Maker00042452
